NAD(+) biosynthesis in Xylella fastidiosa 9a5c

Class: Cofactor biosynthesis. Proteins placed by automatic annotation (unreviewed entries).

Sub-pathway: nicotinate D-ribonucleotide from quinolinate
Step 1 of 1: nicotinate-nucleotide diphosphorylase (carboxylating) (EC 2.4.2.19). Genes: XF_1925 (Q9PC56)
  nicotinate beta-D-ribonucleotide + CO2 + diphosphate = quinolinate + 5-phospho-alpha-D-ribose 1-diphosphate + 2 H(+) [RHEA:12733]
